# lipid metabolism > Phospholipid synthesis

Organism: Eucalyptus grandis
Source: MapMan bin assignment (MapMan 3, Phytozome 201)

Genes assigned to this bin (19):
EUGRSUZ_E01634, LOC104451909, LOC104424986, LOC104441390, LOC104445367, EUGRSUZ_F02450, LOC104454313, LOC104452381, LOC104443503, XM_030649958.1, LOC104441861, LOC104433168, LOC104427981, LOC104442129, LOC104449389, LOC104421830, LOC104452384, EUGRSUZ_A01818, LOC104454173

Further genes annotated to more specific terms (31):
EUGRSUZ_C01140, EUGRSUZ_G00474, EUGRSUZ_G01886, EUGRSUZ_H02968, EUGRSUZ_H02969, EUGRSUZ_I00621, LOC104414445, LOC104417196, LOC104418047, LOC104418390, LOC104418392, LOC104418949, LOC104420361, LOC104421525, LOC104424841, LOC104425999, LOC104435907, LOC104435986, LOC104437311, LOC104440242, LOC104440610, LOC104441454, LOC104444413, LOC104448390, LOC104450169,
LOC104450813, LOC104452905, LOC104454124, LOC104454514, LOC104456195, XM_030635324.1

Identifier: 11.3
Parent bin: lipid metabolism
Child terms with annotated genes: lipid metabolism > Phospholipid synthesis > 1-acylglycerol-3-phosphate O-acyltransferase (3); lipid metabolism > Phospholipid synthesis > choline kinase (4); lipid metabolism > Phospholipid synthesis > phosphatidate cytidylyltransferase (8); lipid metabolism > Phospholipid synthesis > CDP-diacylglycerol-inositol 3-phosphatidyltransferase (1); lipid metabolism > Phospholipid synthesis > diacylglycerol kinase (8); lipid metabolism > Phospholipid synthesis > choline-phosphate cytidylyltransferase (2); lipid metabolism > Phospholipid synthesis > cyclopropane-fatty-acyl-phospholipid synthase (4); lipid metabolism > Phospholipid synthesis > choline monooxygenase (1)
